# Cobalamin transport and metabolism - Qipengyuania gelatinilytica
KEGG pathway qge04980
Organism: Qipengyuania gelatinilytica (Prokaryotes > Bacteria > Alphaproteobacteria > Qipengyuania)
Derived from the reference map by orthology, which does not show that the pathway is active here.
Class: Organismal Systems > Digestive system

[Interactions and regulation (reference wiring, genes placed by orthology)]
* K3136_09645 [MMAB] activates Cob(II)alamin by binding.
* Cobamide coenzyme activates scpA.

[Genes]
* K3136_09645: cob(I)yrinic acid a,c-diamide adenosyltransferase [K00798; EC 2.5.1.17]
* scpA (K3136_02930): methylmalonyl-CoA mutase [K01847; EC 5.4.99.2]
* metH (K3136_10865): methionine synthase [K00548; EC 2.1.1.13]
